A KEGG organism pathway
Organism: Pygoscelis adeliae (Adelie penguin) (Eukaryotes > Animals > Birds > other Neoaves)
The steps and any description are KEGG's general ones. This genome's genes are matched to them by orthology.
Only part of this genome's gene assignments is listed here.

## Reaction sequence 1
1) Propanoyl-CoA => (S)-Methylmalonyl-CoA. ATP + Propanoyl-CoA + HCO3- <=> ADP + Orthophosphate + (S)-Methylmalonyl-CoA (R01859, EC 6.4.1.3). Catalysed by propionyl-CoA carboxylase alpha subunit: PCCA (103924783); propionyl-CoA carboxylase beta subunit: PCCB (103916926).
2) (S)-Methylmalonyl-CoA <=> (R)-Methylmalonyl-CoA. (R)-Methylmalonyl-CoA <=> (S)-Methylmalonyl-CoA (R02765, EC 5.1.99.1). Catalysed by methylmalonyl-CoA/ethylmalonyl-CoA epimerase: MCEE (103914872).
3) (R)-Methylmalonyl-CoA <=> Succinyl-CoA (R00833, EC 5.4.99.2). Catalysed by methylmalonyl-CoA mutase: MMUT (103913214).

## Reaction sequence 2 (genes listed for only part of it)
1) Propanoyl-CoA <=> Propenoyl-CoA. Electron-transferring flavoprotein + Propanoyl-CoA <=> Reduced electron-transferring flavoprotein + Propenoyl-CoA (R04432, EC 1.3.8.1). Catalysed by butyryl-CoA dehydrogenase: ACADS (103922688). Alternatively: Propanoyl-CoA + Oxygen <=> Propenoyl-CoA + Hydrogen peroxide (R12356, EC 1.3.3.6). Catalysed by acyl-CoA oxidase: ACOX1 (103917481), ACOX3 (103920941).
2) Propenoyl-CoA <=> 3-Hydroxypropionyl-CoA. 3-Hydroxypropionyl-CoA <=> Propenoyl-CoA + H2O (R03045, EC 4.2.1.17). Catalysed by enoyl-CoA hydratase: ECHS1 (103924293); enoyl-CoA hydratase / 3-hydroxyacyl-CoA dehydrogenase / 3,2-trans-enoyl-CoA isomerase: EHHADH (103916934); enoyl-CoA hydratase / long-chain 3-hydroxyacyl-CoA dehydrogenase: HADHA (103923913).
3) 3-Hydroxypropionyl-CoA => 3-Hydroxypropanoate. 3-Hydroxypropanoate + CoA <=> 3-Hydroxypropionyl-CoA + H2O (R03158, EC 3.1.2.4). Catalysed by 3-hydroxyisobutyryl-CoA hydrolase: HIBCH (103925484).
4) 3-Hydroxypropanoate <=> 3-Oxopropanoate. Reaction R01608.
5) 3-Oxopropanoate => Acetyl-CoA. 3-Oxopropanoate + CoA + NAD+ <=> Acetyl-CoA + CO2 + NADH + H+ (R00705, EC 1.2.1.18, 1.2.1.27). Catalysed by malonate-semialdehyde dehydrogenase (acetylating) / methylmalonate-semialdehyde dehydrogenase: ALDH6A1 (103912957). Alternatively: 3-Oxopropanoate + CoA + NADP+ <=> Acetyl-CoA + CO2 + NADPH + H+ (R00706, EC 1.2.1.18). Catalysed by malonate-semialdehyde dehydrogenase (acetylating) / methylmalonate-semialdehyde dehydrogenase: ALDH6A1.

## Further reactions
Propanoyl-CoA <=> Propionyladenylate. Propionyladenylate + CoA <=> AMP + Propanoyl-CoA (R00926, EC 6.2.1.1, 6.2.1.17). Catalysed by acetyl-CoA synthetase: ACSS2 (103912400), ACSS1 (103923114); propionyl-CoA synthetase: ACSS3 (103920021).
Propionyladenylate <=> Propanoate. ATP + Propanoate <=> Diphosphate + Propionyladenylate (R01354, EC 6.2.1.1, 6.2.1.17). Catalysed by acetyl-CoA synthetase: ACSS2, ACSS1; propionyl-CoA synthetase: ACSS3.
Thiamin diphosphate + 2-Oxobutanoate => 2-(alpha-Hydroxypropyl)thiamine diphosphate. 2-Oxobutanoate + Thiamin diphosphate <=> 2-(alpha-Hydroxypropyl)thiamine diphosphate + CO2 (R10996, EC 1.2.4.4). Catalysed by 2-oxoisovalerate dehydrogenase E1 component subunit beta: BCKDHB (103924589).
2-(alpha-Hydroxypropyl)thiamine diphosphate + Enzyme N6-(lipoyl)lysine <=> Enzyme N6-(S-propyldihydrolipoyl)lysine + Thiamin diphosphate (R10997, EC 1.2.4.4). Catalysed by 2-oxoisovalerate dehydrogenase E1 component subunit beta: BCKDHB.
Enzyme N6-(S-propyldihydrolipoyl)lysine => Enzyme N6-(dihydrolipoyl)lysine + Propanoyl-CoA. Propanoyl-CoA + Enzyme N6-(dihydrolipoyl)lysine <=> CoA + Enzyme N6-(S-propyldihydrolipoyl)lysine (R10998, EC 2.3.1.168). Catalysed by 2-oxoisovalerate dehydrogenase E2 component (dihydrolipoyl transacylase): DBT (103925178).
Enzyme N6-(dihydrolipoyl)lysine => Enzyme N6-(lipoyl)lysine. Enzyme N6-(dihydrolipoyl)lysine + NAD+ <=> Enzyme N6-(lipoyl)lysine + NADH + H+ (R07618, EC 1.8.1.4). Catalysed by dihydrolipoyl dehydrogenase: DLD (103917267).
beta-Alanine <=> 3-Oxopropanoate. beta-Alanine + 2-Oxoglutarate <=> 3-Oxopropanoate + L-Glutamate (R00908, EC 2.6.1.19). Catalysed by 4-aminobutyrate aminotransferase / (S)-3-amino-2-methylpropionate transaminase: ABAT (103917555).
Acetyl-CoA => Malonyl-CoA. ATP + Acetyl-CoA + HCO3- <=> ADP + Orthophosphate + Malonyl-CoA (R00742, EC 6.4.1.2). Catalysed by acetyl-CoA carboxylase / biotin carboxylase 2: ACACB (103925656); acetyl-CoA carboxylase / biotin carboxylase 1: ACACA (103921184).
Malonyl-CoA => Acetyl-CoA. Malonyl-CoA <=> Acetyl-CoA + CO2 (R00233, EC 4.1.1.9). Catalysed by malonyl-CoA decarboxylase: MLYCD (103923894).
(S)-Methylmalonyl-CoA => Propanoyl-CoA. (S)-Methylmalonyl-CoA <=> Propanoyl-CoA + CO2 (R00923, EC 4.1.1.-). Catalysed by ethylmalonyl-CoA/methylmalonyl-CoA decarboxylase: ECHDC1 (103918333).
(S)-Methylmalonate semialdehyde => Propanoyl-CoA. (S)-Methylmalonate semialdehyde + CoA + NAD+ <=> Propanoyl-CoA + CO2 + NADH + H+ (R00935, EC 1.2.1.27). Catalysed by malonate-semialdehyde dehydrogenase (acetylating) / methylmalonate-semialdehyde dehydrogenase: ALDH6A1.
Succinate <=> Succinyl-CoA. GTP + Succinate + CoA <=> GDP + Orthophosphate + Succinyl-CoA (R00432, EC 6.2.1.4). Catalysed by succinyl-CoA synthetase alpha subunit: SUCLG1 (103923524); succinyl-CoA synthetase beta subunit: SUCLA2 (103913466), SUCLG2 (103921824).
2-Hydroxybutanoic acid <=> 2-Oxobutanoate. 2-Hydroxybutanoic acid + NAD+ <=> 2-Oxobutanoate + NADH + H+ (R01000, EC 1.1.1.27). Catalysed by L-lactate dehydrogenase: 103920706, LDHB (103924327).

Name of this pathway: Propanoate metabolism - Pygoscelis adeliae (Adelie penguin)
KEGG pathway padl00640
Class: Metabolism > Carbohydrate metabolism

## Modules complete in this genome
Propanoyl-CoA metabolism, propanoyl-CoA => succinyl-CoA (M00741)
